Organism: Streptomyces apricus. Proteins placed by automatic annotation (unreviewed entries).

Member: valine dehydrogenase (NAD(+)) (EC 1.4.1.23). Genes: FGF04_23635 (A0A5B0ARX3), FGF04_19695 (A0A5B0AZ98)
  L-valine + NAD(+) + H2O = 3-methyl-2-oxobutanoate + NH4(+) + NADH + H(+) [RHEA:30763]

Pathway: L-valine degradation (amino-acid degradation) in Streptomyces apricus.
